Cell wall organisation > cell wall proteins > hydroxyproline-rich glycoprotein activities > arabinogalactan-protein activities > Fasciclin-type arabinogalactan protein (FLA)
Actinidia chinensis, MapMan bin assignment (PLAZA 5.0)

Identifier: 21.4.1.1.3
Parent bin: Cell wall organisation > cell wall proteins > hydroxyproline-rich glycoprotein activities > arabinogalactan-protein activities

Genes assigned to this bin (27):
Actinidia09790, Actinidia07127, Actinidia15249, Actinidia07951, Actinidia03860, Actinidia07865, Actinidia19686, Actinidia12481, Actinidia10782, Actinidia26664, Actinidia19684, Actinidia03968, Actinidia36683, Actinidia31116, Actinidia12273, Actinidia10990, Actinidia37205, Actinidia40034, Actinidia23942, Actinidia06191, Actinidia11118, Actinidia37772, Actinidia31427, Actinidia05006, Actinidia03345,
Actinidia18269, Actinidia12696
